# Aqcoe3G172500 targets

Organism: Aquilegia coerulea
Source: PlantRegMap
Method: promoter scan with the factor's binding motif, no further support

Genes with the motif in their promoter (1656):
Aqcoe0008s0004, Aqcoe0008s0005, Aqcoe0012s0001, Aqcoe0018s0001, Aqcoe0038s0003, Aqcoe0041s0003, Aqcoe0041s0004, Aqcoe0046s0002, Aqcoe0053s0002, Aqcoe0077s0001, Aqcoe0079s0003, Aqcoe0088s0001, Aqcoe0127s0003, Aqcoe0153s0001, Aqcoe0370s0001, Aqcoe0678s0001, Aqcoe0879s0001, Aqcoe0908s0001, Aqcoe1205s0001, Aqcoe1586s0001, Aqcoe1729s0002, Aqcoe1G002900, Aqcoe1G004000, Aqcoe1G004400, Aqcoe1G009800,
Aqcoe1G012600, Aqcoe1G012700, Aqcoe1G013200, Aqcoe1G014100, Aqcoe1G019800, Aqcoe1G022700, Aqcoe1G023200, Aqcoe1G023300, Aqcoe1G024600, Aqcoe1G025000, Aqcoe1G026300, Aqcoe1G027800, Aqcoe1G027900, Aqcoe1G028100, Aqcoe1G032000, Aqcoe1G033700, Aqcoe1G040400, Aqcoe1G040700, Aqcoe1G041600, Aqcoe1G041700, Aqcoe1G042200, Aqcoe1G042800, Aqcoe1G047500, Aqcoe1G047600, Aqcoe1G047700,
Aqcoe1G047800, Aqcoe1G049000, Aqcoe1G049300, Aqcoe1G050300, Aqcoe1G052000, Aqcoe1G056700, Aqcoe1G059700, Aqcoe1G059800, Aqcoe1G061400, Aqcoe1G061600, Aqcoe1G061700, Aqcoe1G062100, Aqcoe1G064400, Aqcoe1G066400, Aqcoe1G066500, Aqcoe1G068700, Aqcoe1G069700, Aqcoe1G070600, Aqcoe1G070900, Aqcoe1G071000, Aqcoe1G072400, Aqcoe1G079500, Aqcoe1G079700, Aqcoe1G081200, Aqcoe1G082600,
Aqcoe1G083300, Aqcoe1G085800, Aqcoe1G086800, Aqcoe1G089500, Aqcoe1G089600, Aqcoe1G094300, Aqcoe1G095800, Aqcoe1G096400, Aqcoe1G097100, Aqcoe1G099100, Aqcoe1G099500, Aqcoe1G100800, Aqcoe1G103800, Aqcoe1G103900, Aqcoe1G104000, Aqcoe1G104600, Aqcoe1G105000, Aqcoe1G107100, Aqcoe1G110200, Aqcoe1G111000, Aqcoe1G111100, Aqcoe1G111500, Aqcoe1G113500, Aqcoe1G113600, Aqcoe1G115800,
Aqcoe1G116200, Aqcoe1G118000, Aqcoe1G121200, Aqcoe1G123100, Aqcoe1G125900, Aqcoe1G127200, Aqcoe1G127700, Aqcoe1G128500, Aqcoe1G134100, Aqcoe1G137900, Aqcoe1G138000, Aqcoe1G140100, Aqcoe1G140200, Aqcoe1G141300, Aqcoe1G141400, Aqcoe1G144500, Aqcoe1G147100, Aqcoe1G147200, Aqcoe1G149300, Aqcoe1G151300, Aqcoe1G152400, Aqcoe1G154900, Aqcoe1G160000, Aqcoe1G162100, Aqcoe1G162900,
Aqcoe1G163000, Aqcoe1G163600, Aqcoe1G165200, Aqcoe1G168100, Aqcoe1G168200, Aqcoe1G168400, Aqcoe1G173200, Aqcoe1G173500, Aqcoe1G174100, Aqcoe1G177000, Aqcoe1G177800, Aqcoe1G178800, Aqcoe1G181000, Aqcoe1G181500, Aqcoe1G184100, Aqcoe1G188100, Aqcoe1G188900, Aqcoe1G194800, Aqcoe1G195400, Aqcoe1G201400, Aqcoe1G201500, Aqcoe1G204600, Aqcoe1G204700, Aqcoe1G206300, Aqcoe1G210300,
Aqcoe1G211000, Aqcoe1G211700, Aqcoe1G214200, Aqcoe1G214300, Aqcoe1G214600, Aqcoe1G216800, Aqcoe1G217400, Aqcoe1G218300, Aqcoe1G219500, Aqcoe1G221100, Aqcoe1G222400, Aqcoe1G225200, Aqcoe1G226900, Aqcoe1G228000, Aqcoe1G228600, Aqcoe1G230400, Aqcoe1G231700, Aqcoe1G233100, Aqcoe1G233200, Aqcoe1G236000, Aqcoe1G239800, Aqcoe1G244000, Aqcoe1G244400, Aqcoe1G246100, Aqcoe1G249500,
Aqcoe1G250500, Aqcoe1G253900, Aqcoe1G255200, Aqcoe1G259400, Aqcoe1G262400, Aqcoe1G269500, Aqcoe1G277500, Aqcoe1G279300, Aqcoe1G280600, Aqcoe1G283500, Aqcoe1G287700, Aqcoe1G288600, Aqcoe1G289900, Aqcoe1G292600, Aqcoe1G295800, Aqcoe1G297000, Aqcoe1G298800, Aqcoe1G300500, Aqcoe1G303200, Aqcoe1G303300, Aqcoe1G303700, Aqcoe1G305000, Aqcoe1G306400, Aqcoe1G307300, Aqcoe1G307400,
Aqcoe1G310600, Aqcoe1G312600, Aqcoe1G313500, Aqcoe1G321300, Aqcoe1G322500, Aqcoe1G322600, Aqcoe1G322700, Aqcoe1G325900, Aqcoe1G326400, Aqcoe1G326500, Aqcoe1G330600, Aqcoe1G331000, Aqcoe1G336500, Aqcoe1G342200, Aqcoe1G345900, Aqcoe1G346400, Aqcoe1G348600, Aqcoe1G350600, Aqcoe1G351100, Aqcoe1G351700, Aqcoe1G351800, Aqcoe1G354500, Aqcoe1G356900, Aqcoe1G357200, Aqcoe1G361900,
Aqcoe1G364500, Aqcoe1G365500, Aqcoe1G366700, Aqcoe1G367500, Aqcoe1G371600, Aqcoe1G371900, Aqcoe1G373500, Aqcoe1G373700, Aqcoe1G377200, Aqcoe1G378900, Aqcoe1G380200, Aqcoe1G380700, Aqcoe1G381600, Aqcoe1G383400, Aqcoe1G384600, Aqcoe1G385900, Aqcoe1G389700, Aqcoe1G390800, Aqcoe1G390900, Aqcoe1G391200, Aqcoe1G392800, Aqcoe1G396100, Aqcoe1G396200, Aqcoe1G396400, Aqcoe1G397500,
Aqcoe1G398700, Aqcoe1G407100, Aqcoe1G407600, Aqcoe1G408200, Aqcoe1G408400, Aqcoe1G408700, Aqcoe1G409000, Aqcoe1G409200, Aqcoe1G411300, Aqcoe1G414000, Aqcoe1G417000, Aqcoe1G423100, Aqcoe1G423200, Aqcoe1G425800, Aqcoe1G426000, Aqcoe1G427700, Aqcoe1G428600, Aqcoe1G429600, Aqcoe1G432400, Aqcoe1G432500, Aqcoe1G432700, Aqcoe1G436000, Aqcoe1G437100, Aqcoe1G439200, Aqcoe1G439700,
Aqcoe1G444100, Aqcoe1G444600, Aqcoe1G447300, Aqcoe1G447900, Aqcoe1G448900, Aqcoe1G452200, Aqcoe1G452600, Aqcoe1G452800, Aqcoe1G453000, Aqcoe1G453100, Aqcoe1G454500, Aqcoe1G454800, Aqcoe1G457000, Aqcoe1G460900, Aqcoe1G461900, Aqcoe1G465100, Aqcoe1G465500, Aqcoe1G465900, Aqcoe1G467200, Aqcoe1G467700, Aqcoe1G469800, Aqcoe1G469900, Aqcoe1G470400, Aqcoe1G470700, Aqcoe1G471100,
Aqcoe1G475500, Aqcoe1G476200, Aqcoe1G479900, Aqcoe1G481200, Aqcoe1G481600, Aqcoe1G487500, Aqcoe1G488100, Aqcoe1G488200, Aqcoe1G489100, Aqcoe1G491400, Aqcoe1G494500, Aqcoe1G494600, Aqcoe1G496500, Aqcoe1G497300, Aqcoe1G499200, Aqcoe1G499900, Aqcoe1G501400, Aqcoe1G503200, Aqcoe1G503800, Aqcoe2G001400, Aqcoe2G002300, Aqcoe2G004000, Aqcoe2G004500, Aqcoe2G012000, Aqcoe2G014800,
Aqcoe2G015700, Aqcoe2G016300, Aqcoe2G017000, Aqcoe2G017500, Aqcoe2G017600, Aqcoe2G019500, Aqcoe2G020600, Aqcoe2G020700, Aqcoe2G023100, Aqcoe2G023300, Aqcoe2G026000, Aqcoe2G026100, Aqcoe2G026500, Aqcoe2G028600, Aqcoe2G036200, Aqcoe2G038100, Aqcoe2G038700, Aqcoe2G039500, Aqcoe2G043800, Aqcoe2G046000, Aqcoe2G046500, Aqcoe2G047700, Aqcoe2G053700, Aqcoe2G054100, Aqcoe2G054300,
Aqcoe2G055000, Aqcoe2G055600, Aqcoe2G061300, Aqcoe2G062200, Aqcoe2G064600, Aqcoe2G065200, Aqcoe2G067700, Aqcoe2G068600, Aqcoe2G074900, Aqcoe2G075400, Aqcoe2G077000, Aqcoe2G081000, Aqcoe2G081200, Aqcoe2G081300, Aqcoe2G082800, Aqcoe2G085600, Aqcoe2G095400, Aqcoe2G097200, Aqcoe2G099500, Aqcoe2G099700, Aqcoe2G101100, Aqcoe2G101900, Aqcoe2G102700, Aqcoe2G102800, Aqcoe2G104000,
Aqcoe2G106200, Aqcoe2G106500, Aqcoe2G107600, Aqcoe2G109200, Aqcoe2G112400, Aqcoe2G114000, Aqcoe2G115100, Aqcoe2G116000, Aqcoe2G116200, Aqcoe2G116400, Aqcoe2G118300, Aqcoe2G119200, Aqcoe2G124700, Aqcoe2G126100, Aqcoe2G127400, Aqcoe2G127900, Aqcoe2G129600, Aqcoe2G132500, Aqcoe2G132800, Aqcoe2G135600, Aqcoe2G137200, Aqcoe2G140700, Aqcoe2G144000, Aqcoe2G144900, Aqcoe2G145300,
Aqcoe2G146300, Aqcoe2G147100, Aqcoe2G148800, Aqcoe2G148900, Aqcoe2G149600, Aqcoe2G150200, Aqcoe2G154500, Aqcoe2G155000, Aqcoe2G157400, Aqcoe2G159500, Aqcoe2G163400, Aqcoe2G165600, Aqcoe2G167300, Aqcoe2G169100, Aqcoe2G173600, Aqcoe2G174600, Aqcoe2G178600, Aqcoe2G180500, Aqcoe2G185400, Aqcoe2G202500, Aqcoe2G203200, Aqcoe2G207000, Aqcoe2G207800, Aqcoe2G207900, Aqcoe2G209800,
Aqcoe2G213900, Aqcoe2G217900, Aqcoe2G218600, Aqcoe2G219400, Aqcoe2G221200, Aqcoe2G222400, Aqcoe2G222900, Aqcoe2G227300, Aqcoe2G230100, Aqcoe2G230200, Aqcoe2G231600, Aqcoe2G240700, Aqcoe2G241100, Aqcoe2G247100, Aqcoe2G247500, Aqcoe2G248200, Aqcoe2G250500, Aqcoe2G253400, Aqcoe2G253800, Aqcoe2G256400, Aqcoe2G257100, Aqcoe2G259300, Aqcoe2G260300, Aqcoe2G260600, Aqcoe2G261800,
Aqcoe2G267400, Aqcoe2G270700, Aqcoe2G274600, Aqcoe2G274900, Aqcoe2G277200, Aqcoe2G278300, Aqcoe2G278700, Aqcoe2G279500, Aqcoe2G280000, Aqcoe2G281100, Aqcoe2G281700, Aqcoe2G282100, Aqcoe2G282900, Aqcoe2G287200, Aqcoe2G290600, Aqcoe2G290700, Aqcoe2G290800, Aqcoe2G292000, Aqcoe2G292100, Aqcoe2G292700, Aqcoe2G293100, Aqcoe2G293300, Aqcoe2G297400, Aqcoe2G297500, Aqcoe2G305500,
Aqcoe2G305600, Aqcoe2G307800, Aqcoe2G309400, Aqcoe2G309900, Aqcoe2G310100, Aqcoe2G310400, Aqcoe2G311000, Aqcoe2G312600, Aqcoe2G314200, Aqcoe2G315600, Aqcoe2G317500, Aqcoe2G318400, Aqcoe2G319900, Aqcoe2G322600, Aqcoe2G323900, Aqcoe2G325100, Aqcoe2G329300, Aqcoe2G330000, Aqcoe2G330100, Aqcoe2G330800, Aqcoe2G333500, Aqcoe2G334300, Aqcoe2G334600, Aqcoe2G334900, Aqcoe2G335800,
Aqcoe2G337400, Aqcoe2G338800, Aqcoe2G340200, Aqcoe2G340500, Aqcoe2G340600, Aqcoe2G341500, Aqcoe2G342200, Aqcoe2G342500, Aqcoe2G342700, Aqcoe2G342900, Aqcoe2G345300, Aqcoe2G345700, Aqcoe2G346200, Aqcoe2G346800, Aqcoe2G351000, Aqcoe2G351200, Aqcoe2G352800, Aqcoe2G356500, Aqcoe2G359200, Aqcoe2G360200, Aqcoe2G361900, Aqcoe2G362800, Aqcoe2G362900, Aqcoe2G365700, Aqcoe2G365900,
Aqcoe2G367200, Aqcoe2G367600, Aqcoe2G372400, Aqcoe2G372500, Aqcoe2G379100, Aqcoe2G379700, Aqcoe2G383700, Aqcoe2G384800, Aqcoe2G385100, Aqcoe2G388200, Aqcoe2G388400, Aqcoe2G389800, Aqcoe2G390800, Aqcoe2G391000, Aqcoe2G393500, Aqcoe2G393600, Aqcoe2G393700, Aqcoe2G397400, Aqcoe2G398400, Aqcoe2G398500, Aqcoe2G402200, Aqcoe2G403000, Aqcoe2G403600, Aqcoe2G403700, Aqcoe2G404100,
Aqcoe2G404200, Aqcoe2G404500, Aqcoe2G404900, Aqcoe2G408000, Aqcoe2G416600, Aqcoe2G416700, Aqcoe2G422800, Aqcoe2G426200, Aqcoe2G430100, Aqcoe2G430800, Aqcoe2G432500, Aqcoe2G432800, Aqcoe2G436500, Aqcoe2G438100, Aqcoe3G001800, Aqcoe3G002800, Aqcoe3G003000, Aqcoe3G005600, Aqcoe3G006200, Aqcoe3G006300, Aqcoe3G009300, Aqcoe3G015100, Aqcoe3G015200, Aqcoe3G015300, Aqcoe3G015500,
Aqcoe3G017700, Aqcoe3G017800, Aqcoe3G017900, Aqcoe3G023400, Aqcoe3G023500, Aqcoe3G030800, Aqcoe3G034800, Aqcoe3G034900, Aqcoe3G035400, Aqcoe3G035700, Aqcoe3G038700, Aqcoe3G039700, Aqcoe3G047600, Aqcoe3G047700, Aqcoe3G049600, Aqcoe3G053900, Aqcoe3G054900, Aqcoe3G057800, Aqcoe3G059400, Aqcoe3G064600, Aqcoe3G064800, Aqcoe3G065400, Aqcoe3G066900, Aqcoe3G068000, Aqcoe3G070600,
Aqcoe3G070700, Aqcoe3G071300, Aqcoe3G074000, Aqcoe3G078200, Aqcoe3G079500, Aqcoe3G088600, Aqcoe3G089200, Aqcoe3G089700, Aqcoe3G093200, Aqcoe3G095000, Aqcoe3G097300, Aqcoe3G099900, Aqcoe3G100300, Aqcoe3G101500, Aqcoe3G103300, Aqcoe3G104700, Aqcoe3G105300, Aqcoe3G106400, Aqcoe3G106700, Aqcoe3G108300, Aqcoe3G109200, Aqcoe3G114000, Aqcoe3G116600, Aqcoe3G117300, Aqcoe3G118000,
Aqcoe3G118100, Aqcoe3G120800, Aqcoe3G122200, Aqcoe3G123700, Aqcoe3G123800, Aqcoe3G124300, Aqcoe3G125300, Aqcoe3G126600, Aqcoe3G127300, Aqcoe3G134100, Aqcoe3G138200, Aqcoe3G139100, Aqcoe3G141700, Aqcoe3G141900, Aqcoe3G143400, Aqcoe3G143500, Aqcoe3G145200, Aqcoe3G150800, Aqcoe3G156100, Aqcoe3G156900, Aqcoe3G157300, Aqcoe3G158700, Aqcoe3G159500, Aqcoe3G163100, Aqcoe3G163200,
Aqcoe3G163900, Aqcoe3G171800, Aqcoe3G175100, Aqcoe3G178300, Aqcoe3G181000, Aqcoe3G182500, Aqcoe3G184800, Aqcoe3G186100, Aqcoe3G188300, Aqcoe3G189200, Aqcoe3G189800, Aqcoe3G191800, Aqcoe3G194200, Aqcoe3G196200, Aqcoe3G200600, Aqcoe3G205300, Aqcoe3G206000, Aqcoe3G206200, Aqcoe3G206300, Aqcoe3G208400, Aqcoe3G208800, Aqcoe3G210000, Aqcoe3G212600, Aqcoe3G214200, Aqcoe3G216800,
Aqcoe3G217600, Aqcoe3G219400, Aqcoe3G219500, Aqcoe3G219600, Aqcoe3G220600, Aqcoe3G220900, Aqcoe3G223000, Aqcoe3G236000, Aqcoe3G237700, Aqcoe3G241900, Aqcoe3G244200, Aqcoe3G245500, Aqcoe3G245800, Aqcoe3G247600, Aqcoe3G248100, Aqcoe3G248600, Aqcoe3G255300, Aqcoe3G258700, Aqcoe3G258800, Aqcoe3G259600, Aqcoe3G262200, Aqcoe3G263100, Aqcoe3G265700, Aqcoe3G266600, Aqcoe3G270000,
Aqcoe3G270800, Aqcoe3G271200, Aqcoe3G272400, Aqcoe3G274100, Aqcoe3G275000, Aqcoe3G278500, Aqcoe3G283400, Aqcoe3G286900, Aqcoe3G289100, Aqcoe3G289900, Aqcoe3G290000, Aqcoe3G292300, Aqcoe3G294000, Aqcoe3G294700, Aqcoe3G298000, Aqcoe3G298800, Aqcoe3G300700, Aqcoe3G301400, Aqcoe3G303700, Aqcoe3G306900, Aqcoe3G307000, Aqcoe3G308300, Aqcoe3G309700, Aqcoe3G311600, Aqcoe3G314600,
Aqcoe3G314800, Aqcoe3G314900, Aqcoe3G316400, Aqcoe3G317100, Aqcoe3G318300, Aqcoe3G319200, Aqcoe3G322000, Aqcoe3G322100, Aqcoe3G323800, Aqcoe3G324000, Aqcoe3G324100, Aqcoe3G325900, Aqcoe3G329900, Aqcoe3G332400, Aqcoe3G336100, Aqcoe3G342600, Aqcoe3G346900, Aqcoe3G347600, Aqcoe3G350000, Aqcoe3G351400, Aqcoe3G352900, Aqcoe3G354800, Aqcoe3G356000, Aqcoe3G356100, Aqcoe3G356800,
Aqcoe3G358600, Aqcoe3G360700, Aqcoe3G361000, Aqcoe3G363800, Aqcoe3G363900, Aqcoe3G370600, Aqcoe3G371800, Aqcoe3G373000, Aqcoe3G375500, Aqcoe3G377000, Aqcoe3G377500, Aqcoe3G378100, Aqcoe3G378300, Aqcoe3G378800, Aqcoe3G382600, Aqcoe3G386900, Aqcoe3G387500, Aqcoe3G390300, Aqcoe3G390800, Aqcoe3G392000, Aqcoe3G392200, Aqcoe3G392600, Aqcoe3G393700, Aqcoe3G394000, Aqcoe3G394100,
Aqcoe3G395100, Aqcoe3G396500, Aqcoe3G397300, Aqcoe3G398100, Aqcoe3G398500, Aqcoe3G399300, Aqcoe3G400700, Aqcoe3G400800, Aqcoe3G401400, Aqcoe3G401500, Aqcoe3G401600, Aqcoe3G407400, Aqcoe3G407500, Aqcoe3G410400, Aqcoe3G411300, Aqcoe3G414100, Aqcoe3G415200, Aqcoe3G416000, Aqcoe3G416800, Aqcoe3G422700, Aqcoe3G423300, Aqcoe3G428800, Aqcoe3G429000, Aqcoe3G429400, Aqcoe3G430300,
Aqcoe3G431000, Aqcoe3G432500, Aqcoe3G432600, Aqcoe3G433900, Aqcoe3G437800, Aqcoe3G440000, Aqcoe3G444200, Aqcoe4G000500, Aqcoe4G001100, Aqcoe4G003400, Aqcoe4G006600, Aqcoe4G008200, Aqcoe4G008400, Aqcoe4G014900, Aqcoe4G015100, Aqcoe4G017500, Aqcoe4G025200, Aqcoe4G031600, Aqcoe4G031700, Aqcoe4G031900, Aqcoe4G035800, Aqcoe4G038500, Aqcoe4G040400, Aqcoe4G045800, Aqcoe4G045900,
Aqcoe4G047800, Aqcoe4G048400, Aqcoe4G048500, Aqcoe4G051300, Aqcoe4G051400, Aqcoe4G057000, Aqcoe4G059500, Aqcoe4G063400, Aqcoe4G064900, Aqcoe4G065800, Aqcoe4G065900, Aqcoe4G067300, Aqcoe4G068000, Aqcoe4G068300, Aqcoe4G070300, Aqcoe4G071900, Aqcoe4G072700, Aqcoe4G076500, Aqcoe4G078300, Aqcoe4G089000, Aqcoe4G089500, Aqcoe4G093600, Aqcoe4G095900, Aqcoe4G097600, Aqcoe4G099800,
Aqcoe4G100100, Aqcoe4G100700, Aqcoe4G101000, Aqcoe4G102500, Aqcoe4G105600, Aqcoe4G108600, Aqcoe4G110300, Aqcoe4G110900, Aqcoe4G119300, Aqcoe4G121200, Aqcoe4G122700, Aqcoe4G127200, Aqcoe4G142500, Aqcoe4G143700, Aqcoe4G146200, Aqcoe4G149100, Aqcoe4G149400, Aqcoe4G150700, Aqcoe4G152500, Aqcoe4G154200, Aqcoe4G160300, Aqcoe4G165400, Aqcoe4G165600, Aqcoe4G165700, Aqcoe4G167200,
Aqcoe4G168000, Aqcoe4G175600, Aqcoe4G175700, Aqcoe4G177100, Aqcoe4G178000, Aqcoe4G182600, Aqcoe4G184100, Aqcoe4G187200, Aqcoe4G188600, Aqcoe4G188800, Aqcoe4G192800, Aqcoe4G196000, Aqcoe4G204800, Aqcoe4G205800, Aqcoe4G207200, Aqcoe4G208700, Aqcoe4G211100, Aqcoe4G214800, Aqcoe4G214900, Aqcoe4G217700, Aqcoe4G218100, Aqcoe4G219100, Aqcoe4G224700, Aqcoe4G231700, Aqcoe4G237700,
Aqcoe4G238900, Aqcoe4G239900, Aqcoe4G241900, Aqcoe4G242100, Aqcoe4G243000, Aqcoe4G243200, Aqcoe4G245900, Aqcoe4G252600, Aqcoe4G253800, Aqcoe4G254100, Aqcoe4G258300, Aqcoe4G258600, Aqcoe4G260100, Aqcoe4G261900, Aqcoe4G268700, Aqcoe4G270800, Aqcoe4G270900, Aqcoe4G276700, Aqcoe4G277700, Aqcoe4G281100, Aqcoe4G282300, Aqcoe4G282700, Aqcoe4G282900, Aqcoe4G283800, Aqcoe4G284500,
Aqcoe4G286100, Aqcoe4G297900, Aqcoe4G299900, Aqcoe4G302600, Aqcoe4G306000, Aqcoe4G307400, Aqcoe4G310800, Aqcoe4G312400, Aqcoe5G000800, Aqcoe5G003700, Aqcoe5G003800, Aqcoe5G005600, Aqcoe5G008900, Aqcoe5G009600, Aqcoe5G009700, Aqcoe5G009800, Aqcoe5G010700, Aqcoe5G012300, Aqcoe5G013300, Aqcoe5G015300, Aqcoe5G015700, Aqcoe5G015800, Aqcoe5G022800, Aqcoe5G023500, Aqcoe5G026900,
Aqcoe5G027400, Aqcoe5G030900, Aqcoe5G035000, Aqcoe5G036800, Aqcoe5G037100, Aqcoe5G042000, Aqcoe5G045900, Aqcoe5G046500, Aqcoe5G048600, Aqcoe5G048700, Aqcoe5G049400, Aqcoe5G049900, Aqcoe5G050200, Aqcoe5G050600, Aqcoe5G050700, Aqcoe5G053200, Aqcoe5G054000, Aqcoe5G055900, Aqcoe5G057800, Aqcoe5G057900, Aqcoe5G058400, Aqcoe5G060300, Aqcoe5G062500, Aqcoe5G063100, Aqcoe5G065000,
Aqcoe5G066600, Aqcoe5G074300, Aqcoe5G074600, Aqcoe5G076700, Aqcoe5G077700, Aqcoe5G079100, Aqcoe5G081600, Aqcoe5G083300, Aqcoe5G084000, Aqcoe5G085100, Aqcoe5G085300, Aqcoe5G087000, Aqcoe5G087900, Aqcoe5G088000, Aqcoe5G089700, Aqcoe5G090200, Aqcoe5G090300, Aqcoe5G090700, Aqcoe5G091300, Aqcoe5G097400, Aqcoe5G098500, Aqcoe5G099500, Aqcoe5G099700, Aqcoe5G103500, Aqcoe5G104500,
Aqcoe5G107400, Aqcoe5G109400, Aqcoe5G112600, Aqcoe5G113500, Aqcoe5G114300, Aqcoe5G115700, Aqcoe5G116200, Aqcoe5G122600, Aqcoe5G122900, Aqcoe5G124700, Aqcoe5G126200, Aqcoe5G127100, Aqcoe5G127900, Aqcoe5G128600, Aqcoe5G130700, Aqcoe5G132900, Aqcoe5G133500, Aqcoe5G133600, Aqcoe5G134500, Aqcoe5G139700, Aqcoe5G142700, Aqcoe5G143400, Aqcoe5G145900, Aqcoe5G146700, Aqcoe5G147800,
Aqcoe5G147900, Aqcoe5G150800, Aqcoe5G152200, Aqcoe5G153000, Aqcoe5G155500, Aqcoe5G155700, Aqcoe5G160400, Aqcoe5G161000, Aqcoe5G161200, Aqcoe5G162200, Aqcoe5G163300, Aqcoe5G163500, Aqcoe5G164100, Aqcoe5G165600, Aqcoe5G166400, Aqcoe5G167000, Aqcoe5G169100, Aqcoe5G169500, Aqcoe5G171300, Aqcoe5G171600, Aqcoe5G175000, Aqcoe5G176300, Aqcoe5G176700, Aqcoe5G181500, Aqcoe5G182600,
Aqcoe5G186500, Aqcoe5G188900, Aqcoe5G189300, Aqcoe5G190100, Aqcoe5G191500, Aqcoe5G194200, Aqcoe5G194300, Aqcoe5G195900, Aqcoe5G196900, Aqcoe5G199400, Aqcoe5G203500, Aqcoe5G204300, Aqcoe5G205400, Aqcoe5G206500, Aqcoe5G207300, Aqcoe5G207800, Aqcoe5G209100, Aqcoe5G212400, Aqcoe5G213300, Aqcoe5G216800, Aqcoe5G219300, Aqcoe5G219900, Aqcoe5G226600, Aqcoe5G227600, Aqcoe5G231300,
Aqcoe5G233600, Aqcoe5G236000, Aqcoe5G238200, Aqcoe5G241200, Aqcoe5G242700, Aqcoe5G246900, Aqcoe5G250200, Aqcoe5G252100, Aqcoe5G253000, Aqcoe5G254900, Aqcoe5G256700, Aqcoe5G258800, Aqcoe5G261800, Aqcoe5G268000, Aqcoe5G270300, Aqcoe5G276400, Aqcoe5G277100, Aqcoe5G277300, Aqcoe5G278100, Aqcoe5G279100, Aqcoe5G279500, Aqcoe5G281300, Aqcoe5G281500, Aqcoe5G285400, Aqcoe5G288600,
Aqcoe5G293500, Aqcoe5G300800, Aqcoe5G301000, Aqcoe5G301700, Aqcoe5G302500, Aqcoe5G303300, Aqcoe5G307200, Aqcoe5G308000, Aqcoe5G308800, Aqcoe5G309300, Aqcoe5G312400, Aqcoe5G313500, Aqcoe5G314300, Aqcoe5G316400, Aqcoe5G325100, Aqcoe5G326100, Aqcoe5G332400, Aqcoe5G333500, Aqcoe5G334800, Aqcoe5G336100, Aqcoe5G336300, Aqcoe5G336500, Aqcoe5G336600, Aqcoe5G338800, Aqcoe5G339300,
Aqcoe5G341200, Aqcoe5G343800, Aqcoe5G344200, Aqcoe5G344800, Aqcoe5G345500, Aqcoe5G348900, Aqcoe5G349600, Aqcoe5G355400, Aqcoe5G356100, Aqcoe5G358700, Aqcoe5G359100, Aqcoe5G359200, Aqcoe5G359600, Aqcoe5G360300, Aqcoe5G361600, Aqcoe5G363200, Aqcoe5G363700, Aqcoe5G366600, Aqcoe5G367300, Aqcoe5G367400, Aqcoe5G368500, Aqcoe5G368700, Aqcoe5G368800, Aqcoe5G369800, Aqcoe5G369900,
Aqcoe5G371400, Aqcoe5G373800, Aqcoe5G374900, Aqcoe5G375600, Aqcoe5G381200, Aqcoe5G381600, Aqcoe5G384700, Aqcoe5G387500, Aqcoe5G389500, Aqcoe5G390200, Aqcoe5G392700, Aqcoe5G393500, Aqcoe5G395500, Aqcoe5G398900, Aqcoe5G400000, Aqcoe5G401400, Aqcoe5G401800, Aqcoe5G403700, Aqcoe5G406500, Aqcoe5G407200, Aqcoe5G407500, Aqcoe5G408100, Aqcoe5G408900, Aqcoe5G409900, Aqcoe5G410300,
Aqcoe5G414400, Aqcoe5G417400, Aqcoe5G417900, Aqcoe5G418400, Aqcoe5G418500, Aqcoe5G423900, Aqcoe5G427400, Aqcoe5G429800, Aqcoe5G435500, Aqcoe5G437200, Aqcoe5G440300, Aqcoe5G443600, Aqcoe5G445300, Aqcoe5G445600, Aqcoe5G449300, Aqcoe5G450600, Aqcoe5G450800, Aqcoe5G450900, Aqcoe5G451400, Aqcoe5G451700, Aqcoe5G453500, Aqcoe5G455100, Aqcoe5G456500, Aqcoe5G462300, Aqcoe5G462900,
Aqcoe5G464900, Aqcoe5G470600, Aqcoe5G475400, Aqcoe5G475600, Aqcoe5G476600, Aqcoe6G001500, Aqcoe6G001600, Aqcoe6G001900, Aqcoe6G002200, Aqcoe6G006800, Aqcoe6G008800, Aqcoe6G009100, Aqcoe6G009400, Aqcoe6G009500, Aqcoe6G010000, Aqcoe6G011500, Aqcoe6G012100, Aqcoe6G012700, Aqcoe6G012800, Aqcoe6G013000, Aqcoe6G016500, Aqcoe6G018000, Aqcoe6G018600, Aqcoe6G022300, Aqcoe6G022500,
Aqcoe6G023000, Aqcoe6G025100, Aqcoe6G025400, Aqcoe6G026500, Aqcoe6G027100, Aqcoe6G028100, Aqcoe6G029100, Aqcoe6G030400, Aqcoe6G036800, Aqcoe6G036900, Aqcoe6G037600, Aqcoe6G039000, Aqcoe6G040300, Aqcoe6G040400, Aqcoe6G040500, Aqcoe6G040600, Aqcoe6G040700, Aqcoe6G041600, Aqcoe6G041700, Aqcoe6G042700, Aqcoe6G042800, Aqcoe6G044300, Aqcoe6G044400, Aqcoe6G044500, Aqcoe6G045600,
Aqcoe6G045800, Aqcoe6G047400, Aqcoe6G048400, Aqcoe6G049100, Aqcoe6G049200, Aqcoe6G052800, Aqcoe6G053400, Aqcoe6G053500, Aqcoe6G054600, Aqcoe6G054800, Aqcoe6G055200, Aqcoe6G056800, Aqcoe6G063400, Aqcoe6G064300, Aqcoe6G066500, Aqcoe6G067800, Aqcoe6G069200, Aqcoe6G069500, Aqcoe6G069600, Aqcoe6G071000, Aqcoe6G078400, Aqcoe6G080500, Aqcoe6G083900, Aqcoe6G084800, Aqcoe6G086800,
Aqcoe6G087400, Aqcoe6G090800, Aqcoe6G090900, Aqcoe6G093200, Aqcoe6G096200, Aqcoe6G096500, Aqcoe6G096600, Aqcoe6G097700, Aqcoe6G103000, Aqcoe6G103700, Aqcoe6G104200, Aqcoe6G105400, Aqcoe6G105700, Aqcoe6G109200, Aqcoe6G109600, Aqcoe6G111100, Aqcoe6G112100, Aqcoe6G113700, Aqcoe6G114500, Aqcoe6G118100, Aqcoe6G121100, Aqcoe6G121200, Aqcoe6G121400, Aqcoe6G122000, Aqcoe6G123100,
Aqcoe6G123200, Aqcoe6G125500, Aqcoe6G126300, Aqcoe6G128400, Aqcoe6G128500, Aqcoe6G128600, Aqcoe6G128700, Aqcoe6G130600, Aqcoe6G136000, Aqcoe6G138300, Aqcoe6G140400, Aqcoe6G142800, Aqcoe6G148400, Aqcoe6G148800, Aqcoe6G148900, Aqcoe6G150900, Aqcoe6G151200, Aqcoe6G152400, Aqcoe6G155400, Aqcoe6G156200, Aqcoe6G156600, Aqcoe6G165700, Aqcoe6G167800, Aqcoe6G168700, Aqcoe6G169700,
Aqcoe6G170800, Aqcoe6G170900, Aqcoe6G171500, Aqcoe6G174200, Aqcoe6G174500, Aqcoe6G174600, Aqcoe6G177800, Aqcoe6G180500, Aqcoe6G182700, Aqcoe6G184700, Aqcoe6G184800, Aqcoe6G189900, Aqcoe6G190700, Aqcoe6G192400, Aqcoe6G192600, Aqcoe6G194300, Aqcoe6G199200, Aqcoe6G200400, Aqcoe6G200700, Aqcoe6G201900, Aqcoe6G205700, Aqcoe6G209700, Aqcoe6G210400, Aqcoe6G213600, Aqcoe6G214000,
Aqcoe6G218600, Aqcoe6G219100, Aqcoe6G222700, Aqcoe6G224700, Aqcoe6G232500, Aqcoe6G233500, Aqcoe6G236200, Aqcoe6G238800, Aqcoe6G246300, Aqcoe6G247000, Aqcoe6G247300, Aqcoe6G255700, Aqcoe6G256500, Aqcoe6G257900, Aqcoe6G258100, Aqcoe6G258300, Aqcoe6G258900, Aqcoe6G261600, Aqcoe6G268100, Aqcoe6G269400, Aqcoe6G270200, Aqcoe6G270400, Aqcoe6G272200, Aqcoe6G273100, Aqcoe6G273300,
Aqcoe6G275600, Aqcoe6G275900, Aqcoe6G277100, Aqcoe6G283700, Aqcoe6G287100, Aqcoe6G287200, Aqcoe6G290400, Aqcoe6G291800, Aqcoe6G293800, Aqcoe6G294100, Aqcoe6G296300, Aqcoe6G297300, Aqcoe6G297400, Aqcoe6G298600, Aqcoe6G299800, Aqcoe6G301100, Aqcoe6G302000, Aqcoe6G304000, Aqcoe6G316100, Aqcoe6G316200, Aqcoe6G316500, Aqcoe6G316800, Aqcoe6G317300, Aqcoe6G319300, Aqcoe6G319500,
Aqcoe6G326100, Aqcoe6G326200, Aqcoe7G002900, Aqcoe7G006300, Aqcoe7G007800, Aqcoe7G009000, Aqcoe7G009200, Aqcoe7G013500, Aqcoe7G014000, Aqcoe7G014100, Aqcoe7G015100, Aqcoe7G018000, Aqcoe7G018100, Aqcoe7G018900, Aqcoe7G019000, Aqcoe7G019900, Aqcoe7G021800, Aqcoe7G022300, Aqcoe7G024400, Aqcoe7G025200, Aqcoe7G026600, Aqcoe7G027200, Aqcoe7G027300, Aqcoe7G029900, Aqcoe7G030500,
Aqcoe7G031100, Aqcoe7G032100, Aqcoe7G036200, Aqcoe7G036700, Aqcoe7G037900, Aqcoe7G040200, Aqcoe7G040500, Aqcoe7G041500, Aqcoe7G042300, Aqcoe7G042500, Aqcoe7G043700, Aqcoe7G047300, Aqcoe7G047500, Aqcoe7G052500, Aqcoe7G056500, Aqcoe7G060400, Aqcoe7G062900, Aqcoe7G068000, Aqcoe7G069100, Aqcoe7G069700, Aqcoe7G071500, Aqcoe7G073300, Aqcoe7G075600, Aqcoe7G077400, Aqcoe7G077700,
Aqcoe7G079100, Aqcoe7G080300, Aqcoe7G080800, Aqcoe7G081300, Aqcoe7G082600, Aqcoe7G083900, Aqcoe7G084000, Aqcoe7G084200, Aqcoe7G085500, Aqcoe7G087500, Aqcoe7G090400, Aqcoe7G094200, Aqcoe7G095700, Aqcoe7G096600, Aqcoe7G096700, Aqcoe7G098300, Aqcoe7G102600, Aqcoe7G102700, Aqcoe7G102900, Aqcoe7G103000, Aqcoe7G103200, Aqcoe7G103900, Aqcoe7G106200, Aqcoe7G106400, Aqcoe7G106700,
Aqcoe7G106800, Aqcoe7G106900, Aqcoe7G107700, Aqcoe7G109500, Aqcoe7G111300, Aqcoe7G115500, Aqcoe7G115700, Aqcoe7G115800, Aqcoe7G117000, Aqcoe7G124200, Aqcoe7G125700, Aqcoe7G126900, Aqcoe7G127000, Aqcoe7G127900, Aqcoe7G128300, Aqcoe7G130300, Aqcoe7G131300, Aqcoe7G131400, Aqcoe7G134100, Aqcoe7G137500, Aqcoe7G138100, Aqcoe7G139200, Aqcoe7G139500, Aqcoe7G139600, Aqcoe7G140000,
Aqcoe7G143200, Aqcoe7G143800, Aqcoe7G145400, Aqcoe7G149300, Aqcoe7G151200, Aqcoe7G152500, Aqcoe7G154000, Aqcoe7G156100, Aqcoe7G156500, Aqcoe7G159700, Aqcoe7G161100, Aqcoe7G162600, Aqcoe7G166700, Aqcoe7G170700, Aqcoe7G171100, Aqcoe7G171400, Aqcoe7G172300, Aqcoe7G172400, Aqcoe7G176400, Aqcoe7G176600, Aqcoe7G177400, Aqcoe7G179700, Aqcoe7G183700, Aqcoe7G188600, Aqcoe7G190500,
Aqcoe7G193800, Aqcoe7G194800, Aqcoe7G200600, Aqcoe7G200800, Aqcoe7G203200, Aqcoe7G204600, Aqcoe7G204800, Aqcoe7G210400, Aqcoe7G210900, Aqcoe7G213400, Aqcoe7G218500, Aqcoe7G218800, Aqcoe7G222200, Aqcoe7G222400, Aqcoe7G224100, Aqcoe7G233700, Aqcoe7G244200, Aqcoe7G245100, Aqcoe7G245200, Aqcoe7G246000, Aqcoe7G257500, Aqcoe7G259300, Aqcoe7G260200, Aqcoe7G261400, Aqcoe7G264300,
Aqcoe7G265200, Aqcoe7G265700, Aqcoe7G266300, Aqcoe7G267400, Aqcoe7G274700, Aqcoe7G276000, Aqcoe7G276800, Aqcoe7G278200, Aqcoe7G279000, Aqcoe7G279100, Aqcoe7G285000, Aqcoe7G286000, Aqcoe7G289500, Aqcoe7G291000, Aqcoe7G292900, Aqcoe7G293100, Aqcoe7G294200, Aqcoe7G294400, Aqcoe7G295600, Aqcoe7G295700, Aqcoe7G296500, Aqcoe7G297500, Aqcoe7G303300, Aqcoe7G303400, Aqcoe7G308600,
Aqcoe7G311400, Aqcoe7G315300, Aqcoe7G316200, Aqcoe7G318400, Aqcoe7G324400, Aqcoe7G326500, Aqcoe7G327000, Aqcoe7G327100, Aqcoe7G328300, Aqcoe7G329000, Aqcoe7G332100, Aqcoe7G333000, Aqcoe7G333200, Aqcoe7G333400, Aqcoe7G333800, Aqcoe7G334300, Aqcoe7G334900, Aqcoe7G338500, Aqcoe7G339700, Aqcoe7G341500, Aqcoe7G342600, Aqcoe7G342800, Aqcoe7G342900, Aqcoe7G343100, Aqcoe7G344100,
Aqcoe7G344900, Aqcoe7G345700, Aqcoe7G346500, Aqcoe7G346600, Aqcoe7G348100, Aqcoe7G348300, Aqcoe7G348600, Aqcoe7G349500, Aqcoe7G349700, Aqcoe7G350600, Aqcoe7G352200, Aqcoe7G355300, Aqcoe7G356300, Aqcoe7G363000, Aqcoe7G366500, Aqcoe7G368200, Aqcoe7G371300, Aqcoe7G372800, Aqcoe7G374500, Aqcoe7G377200, Aqcoe7G377500, Aqcoe7G377900, Aqcoe7G378100, Aqcoe7G385300, Aqcoe7G390500,
Aqcoe7G390900, Aqcoe7G392500, Aqcoe7G394500, Aqcoe7G397000, Aqcoe7G397800, Aqcoe7G399100, Aqcoe7G399200, Aqcoe7G405800, Aqcoe7G406500, Aqcoe7G406600, Aqcoe7G408300, Aqcoe7G410700, Aqcoe7G410800, Aqcoe7G411900, Aqcoe7G412000, Aqcoe7G414200, Aqcoe7G418900, Aqcoe7G419000, Aqcoe7G421500, Aqcoe7G424200, Aqcoe7G428400, Aqcoe7G428700, Aqcoe7G431800, Aqcoe7G432200, Aqcoe7G432300,
Aqcoe7G432700, Aqcoe7G432800, Aqcoe7G432900, Aqcoe7G435200, Aqcoe7G436700, Aqcoe7G441100
